One subsystem of EMBL GEMs Halomonas chromatireducens AGD 8 3, a genome-scale metabolic model of Halomonas chromatireducens AGD 8 3: 3 reactions.
The model file names no subsystems; reactions are grouped by the subsystem or pathway that their identifiers have in BiGG, VMH, KEGG or MetaCyc, so a group may be only a fragment of its pathway.

1. Galactose 1 phosphate uridylyltransferase, EC 2.7.7.64
   Alpha-D-Galactose 1-phosphate + H+ + UTP ⇌ Diphosphate + UDPgalactose  (cytosol)

2. Beta-glucuronidase (tryptophanyl)
   H2O + Tryptophanyl-beta-D-glucuronide → D-Glucuronate + H+ + L-Tryptophan  (cytosol)

3. Glucuronosyltransferase (tryptophanyl)
   L-Tryptophan + UDP-D-glucuronate ⇌ UDP + Tryptophanyl-beta-D-glucuronide  (cytosol)

Subsystem: Galactose metabolism